Organism: Novibacillus thermophilus SG-1, genome GCF_002005165.1 (Bacilli); 7 of 11 orthologous groups of one pathway present.

- ThiD, Hydroxymethylpyrimidine/phosphomethylpyrimidine kinase (COG0351; EC 2.7.1.49;EC 2.7.4.7): B0W44_RS14530 (WP_077720654.1, 272 aa), B0W44_RS17375 (WP_077721127.1, 270 aa)
- ThiS, Sulfur carrier protein ThiS (COG2104): B0W44_RS17330 (WP_077721120.1, 67 aa)
- ThiE, Thiamine monophosphate synthase (COG0352; EC 2.5.1.3): B0W44_RS14520 (WP_077720653.1, 221 aa), B0W44_RS17325 (WP_077721119.1, 214 aa)
- ThiI, Adenylyl- and sulfurtransferase ThiI (COG0301; EC 2.8.1.4): B0W44_RS06365 (WP_149026943.1, 400 aa)
- ThiG, Thiazole synthase ThiGH, ThiG subunit (COG2022; EC 2.8.1.10): B0W44_RS17335 (WP_149027070.1, 257 aa)
- ThiM, Hydroxyethylthiazole kinase (COG2145; EC 2.7.1.50): B0W44_RS14525 (WP_228441194.1, 269 aa)
- ThiN, Thiamine pyrophosphokinase (COG1564; EC 2.7.6.2): B0W44_RS06970 (WP_077719429.1, 218 aa)
Not found in this genome: ThiC (COG0422), ThiH (COG1060), ThiL (COG0611), ThiR (COG1992)

Pathway or system: Thiamine biosynthesis.
